Tyrosine, Tryptophan, and Phenylalanine Metabolism in Chlamydia felis Fe C 56
Subsystem of EMBL GEMs Chlamydia felis Fe C 56, a genome-scale metabolic model of Chlamydia felis Fe C 56. It holds 18 reactions and 13 genes.
The model file names no subsystems; reactions are grouped by the subsystem or pathway that their identifiers have in BiGG, VMH, KEGG or MetaCyc, so a group may be only a fragment of its pathway.

1. 3-deoxy-D-arabino-heptulosonate 7-phosphate synthetase (DDPA), EC 2.5.1.54
   D-Erythrose 4-phosphate + H2O + Phosphoenolpyruvate -> 2-Dehydro-3-deoxy-D-arabino-heptonate 7-phosphate + Phosphate  (cytosol)
   Genes: WP_011458298.1

2. 3-dehydroquinate synthase (DHQS), EC 4.2.3.4
   2-Dehydro-3-deoxy-D-arabino-heptonate 7-phosphate -> 3-Dehydroquinate + Phosphate  (cytosol)
   Genes: WP_011457843.1

3. 3-dehydroquinate dehydratase, irreversible (DHQTi), EC 4.2.1.10
   3-Dehydroquinate -> 3-Dehydroshikimate + H2O  (cytosol)
   Genes: WP_011457608.1 or WP_011457843.1

4. Shikimate dehydrogenase (SHK3Dr), EC 1.1.1.282
   3-Dehydroshikimate + H+ + Nicotinamide adenine dinucleotide phosphate - reduced <-> Nicotinamide adenine dinucleotide phosphate + Shikimate  (cytosol)
   Genes: WP_011457842.1 or WP_011457843.1

5. Shikimate kinase (SHKK), EC 2.7.1.71
   ATP + Shikimate -> ADP + H+ + Shikimate 5-phosphate  (cytosol)
   Genes: WP_011457843.1 or WP_011457845.1

6. 3-phosphoshikimate 1-carboxyvinyltransferase (PSCVT), EC 2.5.1.19
   Phosphoenolpyruvate + Shikimate 5-phosphate <-> 5-O-(1-Carboxyvinyl)-3-phosphoshikimate + Phosphate  (cytosol)
   Genes: WP_011457843.1 or WP_011457846.1

7. Chorismate synthase (CHORS), EC 4.2.3.5
   5-O-(1-Carboxyvinyl)-3-phosphoshikimate -> Chorismate + Phosphate  (cytosol)
   Genes: WP_011457844.1

8. Anthranilate synthase (ANS), EC 4.1.3.27
   Chorismate + L-Glutamine -> Anthranilate + L-Glutamate + H+ + Pyruvate  (cytosol)

9. Anthranilate phosphoribosyltransferase (ANPRT), EC 2.4.2.18
   Anthranilate + 5-Phospho-alpha-D-ribose 1-diphosphate -> Diphosphate + N-(5-Phospho-D-ribosyl)anthranilate  (cytosol)

10. Phosphoribosylanthranilate isomerase (irreversible) (PRAIi), EC 5.3.1.24
   N-(5-Phospho-D-ribosyl)anthranilate -> 1-(2-Carboxyphenylamino)-1-deoxy-D-ribulose 5-phosphate  (cytosol)
   Genes: WP_011457989.1

11. Indole-3-glycerol-phosphate synthase (IGPS), EC 4.1.1.48
   1-(2-Carboxyphenylamino)-1-deoxy-D-ribulose 5-phosphate + H+ -> C'-(3-Indolyl)-glycerol 3-phosphate + CO2 + H2O  (cytosol)
   Genes: WP_011457990.1

12. Tryptophan synthase (indoleglycerol phosphate) (TRPS1), EC 4.2.1.20
   C'-(3-Indolyl)-glycerol 3-phosphate + L-Serine -> Glyceraldehyde 3-phosphate + H2O + L-Tryptophan  (cytosol)
   Genes: WP_011457987.1 and WP_011457988.1

13. Tryptophan synthase (indoleglycerol phosphate) (TRPS3), EC 4.2.1.20
   C'-(3-Indolyl)-glycerol 3-phosphate -> Glyceraldehyde 3-phosphate + Indole  (cytosol)
   Genes: WP_011457987.1

14. Tryptophan synthase (indole) (TRPS2), EC 4.2.1.20
   Indole + L-Serine -> H2O + L-Tryptophan  (cytosol)
   Genes: WP_011457988.1

15. Phenylalanine transaminase (PHETA1), EC 2.6.1.9
   2-Oxoglutarate + L-Phenylalanine <-> L-Glutamate + Phenylpyruvate  (cytosol)
   Genes: WP_011458307.1 or WP_011458546.1

16. Tyrosine transaminase (TYRTA), EC 2.6.1.1, 2.6.1.5, 2.6.1.57
   2-Oxoglutarate + L-Tyrosine <-> 3-(4-Hydroxyphenyl)pyruvate + L-Glutamate  (cytosol)
   Genes: WP_011458307.1 or WP_011458546.1

17. Chorismate mutase (CHORM), EC 5.4.99.5
   Chorismate -> Prephenate  (cytosol)
   Genes: WP_011458298.1

18. Prephenate dehydratase (PPNDH), EC 4.2.1.91
   H+ + Prephenate -> CO2 + H2O + Phenylpyruvate  (cytosol)